One subsystem of AGORA2 Sneathia amnii SN35, a genome-scale metabolic model of Sneathia amnii SN35, version 2.01: 4 reactions and 5 genes.

1. Acetoacetyl Coenzyme A:Acetate Coa-Transferase, EC 6.2.1.16
   Acetoacetate + ATP + CoA → Acetoacetyl-CoA + AMP + Diphosphate  (cytosol)
   Genes: VC03_RS03720

2. 2-Oxobutanoate formate lyase, EC 2.3.1.54
   2-Oxobutanoate + CoA → Formate + Propanoyl-CoA  (cytosol)
   Genes: pflB

3. Phosphate acetyltransferase, EC 2.3.1.8
   phosphate + Propanoyl-CoA → CoA + Propanoyl phosphate  (cytosol)
   Genes: pta

4. Propionate kinase, EC 2.7.2.1
   ADP + Propanoyl phosphate ⇌ ATP + Propionate  (cytosol)
   Genes: VC03_RS05150 or VC03_RS05390

Genes: VC03_RS03720, pflB, VC03_RS05150, VC03_RS05390, pta

Subsystem: Propanoate metabolism